# Cornified envelope formation - Argentina anserina (silverweed cinquefoil)
KEGG pathway aans04382
Organism: Argentina anserina (silverweed cinquefoil) (Eukaryotes > Plants > Eudicots > Rose family)
Genes are placed on KEGG's reference pathway by orthology. The organism may not use every step.
Only part of this genome's gene assignments is listed here.
Class: Organismal Systems > Development and regeneration

[Genes]
- 126792932: serine/threonine-protein phosphatase 2A 65 kDa regulatory subunit A beta isoform [K03456]
- 126794311: serine/threonine-protein phosphatase 2A 65 kDa regulatory subunit A beta isoform-like [K03456]
- 126787687: serine\/threonine-protein phosphatase PP2A catalytic subunit [K04382; EC 3.1.3.16]
- 126792605: serine\/threonine-protein phosphatase PP2A catalytic subunit [K04382; EC 3.1.3.16]
- 126793484: serine\/threonine-protein phosphatase PP2A catalytic subunit [K04382; EC 3.1.3.16]
- 126797821: serine\/threonine-protein phosphatase PP2A catalytic subunit [K04382; EC 3.1.3.16]
- 126791556: 3-dehydrosphinganine reductase [K04708; EC 1.1.1.102]
- 126785337: probable serine/threonine protein phosphatase 2A regulatory subunit B''epsilon [K11583]
- 126797625: probable serine/threonine protein phosphatase 2A regulatory subunit B''delta [K11583]
- 126798621: serine/threonine protein phosphatase 2A 57 kDa regulatory subunit B' theta isoform-like [K11584]
- 126802724: serine/threonine protein phosphatase 2A 57 kDa regulatory subunit B' beta isoform-like [K11584]
